# Peptidoglycan biosynthesis - Pseudomonas paraeruginosa PA7
KEGG pathway pap00550
Organism: Pseudomonas paraeruginosa PA7 (Prokaryotes > Bacteria > other Gammaproteobacteria > Pseudomonas)
Projected from a reference pathway through KEGG orthologs, so not all of it need apply to this organism.
Class: Metabolism > Glycan biosynthesis and metabolism

Peptidoglycan is a macromolecule made of long aminosugar strands cross-linked by short peptides. It forms the cell wall in bacteria surrounding the cytoplasmic membrane. The glycan strands are typically comprised of repeating N-acetylglucosamine (GlcNAc) and N-acetylmuramic acid (MurNAc) disaccharides. Each MurNAc is linked to a peptide of three to five amino acid residues. Disaccharide subunits are first assembled on the cytoplasmic side of the bacterial membrane on a polyisoprenoid anchor (lipid I and II). Polymerization of disaccharide subunits by transglycosylases and cross-linking of glycan strands by transpeptidases occur on the other side of the membrane. Bacterial cell wall biosynthesis inhibitors form a major class of antibiotics.

Reactions
UDP-N-acetyl-alpha-D-glucosamine => UDP-N-acetyl-3-(1-carboxyvinyl)-D-glucosamine. Phosphoenolpyruvate + UDP-N-acetyl-alpha-D-glucosamine <=> UDP-N-acetyl-3-(1-carboxyvinyl)-D-glucosamine + Orthophosphate (R00660, EC 2.5.1.7). Catalysed by UDP-N-acetylglucosamine 1-carboxyvinyltransferase: murA (PSPA7_5022).
UDP-N-acetyl-3-(1-carboxyvinyl)-D-glucosamine => UDP-N-acetylmuramate. UDP-N-acetylmuramate + NAD+ <=> UDP-N-acetyl-3-(1-carboxyvinyl)-D-glucosamine + NADH + H+ (R03191, EC 1.3.1.98). Catalysed by UDP-N-acetylmuramate dehydrogenase: murB (PSPA7_2184).
UDP-N-acetylmuramate => UDP-N-acetylmuramoyl-L-alanine. ATP + UDP-N-acetylmuramate + L-Alanine <=> ADP + Orthophosphate + UDP-N-acetylmuramoyl-L-alanine (R03193, EC 6.3.2.8). Catalysed by UDP-N-acetylmuramate--alanine ligase: murC (PSPA7_4983).
UDP-N-acetylmuramoyl-L-alanine => UDP-N-acetylmuramoyl-L-alanyl-D-glutamate. ATP + UDP-N-acetylmuramoyl-L-alanine + D-Glutamate <=> ADP + Orthophosphate + UDP-N-acetylmuramoyl-L-alanyl-D-glutamate (R02783, EC 6.3.2.9). Catalysed by UDP-N-acetylmuramoylalanine--D-glutamate ligase: murD (PSPA7_4986).
UDP-N-acetylmuramoyl-L-alanyl-gamma-D-glutamyl-L-lysine + D-Alanyl-D-alanine => UDPMurNAc(oyl-L-Ala-D-gamma-Glu-L-Lys-D-Ala-D-Ala). ATP + UDP-N-acetylmuramoyl-L-alanyl-gamma-D-glutamyl-L-lysine + D-Alanyl-D-alanine <=> ADP + Orthophosphate + UDPMurNAc(oyl-L-Ala-D-gamma-Glu-L-Lys-D-Ala-D-Ala) (R04573, EC 6.3.2.10). Catalysed by UDP-N-acetylmuramoyl-tripeptide--D-alanyl-D-alanine ligase: murF (PSPA7_4988).
UDPMurNAc(oyl-L-Ala-D-gamma-Glu-L-Lys-D-Ala-D-Ala) + di-trans,poly-cis-Undecaprenyl phosphate => MurAc(oyl-L-Ala-D-gamma-Glu-L-Lys-D-Ala-D-Ala)-diphospho-undecaprenol. UDPMurNAc(oyl-L-Ala-D-gamma-Glu-L-Lys-D-Ala-D-Ala) + di-trans,poly-cis-Undecaprenyl phosphate <=> UMP + MurAc(oyl-L-Ala-D-gamma-Glu-L-Lys-D-Ala-D-Ala)-diphospho-undecaprenol (R05629, EC 2.7.8.13). Catalysed by phospho-N-acetylmuramoyl-pentapeptide-transferase: mraY (PSPA7_4987).
MurAc(oyl-L-Ala-D-gamma-Glu-L-Lys-D-Ala-D-Ala)-diphospho-undecaprenol => Undecaprenyl-diphospho-N-acetylmuramoyl-(N-acetylglucosamine)-L-alanyl-gamma-D-glutamyl-L-lysyl-D-alanyl-D-alanine. MurAc(oyl-L-Ala-D-gamma-Glu-L-Lys-D-Ala-D-Ala)-diphospho-undecaprenol + UDP-N-acetyl-alpha-D-glucosamine <=> Undecaprenyl-diphospho-N-acetylmuramoyl-(N-acetylglucosamine)-L-alanyl-gamma-D-glutamyl-L-lysyl-D-alanyl-D-alanine + UDP (R05662, EC 2.4.1.227). Catalysed by UDP-N-acetylglucosamine--N-acetylmuramyl-(pentapeptide) pyrophosphoryl-undecaprenol N-acetylglucosamine transferase: murG (PSPA7_4984).
UDP-N-acetylmuramoyl-L-alanyl-D-glutamate => UDP-N-acetylmuramoyl-L-alanyl-gamma-D-glutamyl-meso-2,6-diaminopimelate. ATP + UDP-N-acetylmuramoyl-L-alanyl-D-glutamate + meso-2,6-Diaminoheptanedioate <=> ADP + Orthophosphate + UDP-N-acetylmuramoyl-L-alanyl-gamma-D-glutamyl-meso-2,6-diaminopimelate (R02788, EC 6.3.2.13). Catalysed by UDP-N-acetylmuramoyl-L-alanyl-D-glutamate--2,6-diaminopimelate ligase: murE (PSPA7_4989).
UDP-N-acetylmuramoyl-L-alanyl-gamma-D-glutamyl-meso-2,6-diaminopimelate + D-Alanyl-D-alanine => UDP-N-acetylmuramoyl-L-alanyl-D-glutamyl-6-carboxy-L-lysyl-D-alanyl-D-alanine. ATP + UDP-N-acetylmuramoyl-L-alanyl-gamma-D-glutamyl-meso-2,6-diaminopimelate + D-Alanyl-D-alanine <=> ADP + Orthophosphate + UDP-N-acetylmuramoyl-L-alanyl-D-glutamyl-6-carboxy-L-lysyl-D-alanyl-D-alanine (R04617, EC 6.3.2.10). Catalysed by UDP-N-acetylmuramoyl-tripeptide--D-alanyl-D-alanine ligase: murF.
UDP-N-acetylmuramoyl-L-alanyl-D-glutamyl-6-carboxy-L-lysyl-D-alanyl-D-alanine + di-trans,poly-cis-Undecaprenyl phosphate => Undecaprenyl-diphospho-N-acetylmuramoyl-L-alanyl-D-glutamyl-meso-2,6-diaminopimeloyl-D-alanyl-D-alanine. UDP-N-acetylmuramoyl-L-alanyl-D-glutamyl-6-carboxy-L-lysyl-D-alanyl-D-alanine + di-trans,poly-cis-Undecaprenyl phosphate <=> UMP + Undecaprenyl-diphospho-N-acetylmuramoyl-L-alanyl-D-glutamyl-meso-2,6-diaminopimeloyl-D-alanyl-D-alanine (R05630, EC 2.7.8.13). Catalysed by phospho-N-acetylmuramoyl-pentapeptide-transferase: mraY.
Undecaprenyl-diphospho-N-acetylmuramoyl-L-alanyl-D-glutamyl-meso-2,6-diaminopimeloyl-D-alanyl-D-alanine => Undecaprenyl-diphospho-N-acetylmuramoyl-(N-acetylglucosamine)-L-alanyl-D-glutamyl-meso-2,6-diaminopimeloyl-D-alanyl-D-alanine. Undecaprenyl-diphospho-N-acetylmuramoyl-L-alanyl-D-glutamyl-meso-2,6-diaminopimeloyl-D-alanyl-D-alanine + UDP-N-acetyl-alpha-D-glucosamine <=> Undecaprenyl-diphospho-N-acetylmuramoyl-(N-acetylglucosamine)-L-alanyl-D-glutamyl-meso-2,6-diaminopimeloyl-D-alanyl-D-alanine + UDP (R05032, EC 2.4.1.227). Catalysed by UDP-N-acetylglucosamine--N-acetylmuramyl-(pentapeptide) pyrophosphoryl-undecaprenol N-acetylglucosamine transferase: murG.
UDP-N-acetyl-3-(1-carboxyvinyl)-D-glucosamine => UDP-N-acetylmuramate. UDP-N-acetylmuramate + NADP+ <=> UDP-N-acetyl-3-(1-carboxyvinyl)-D-glucosamine + NADPH + H+ (R03192, EC 1.3.1.98). Catalysed by UDP-N-acetylmuramate dehydrogenase: murB.
D-Alanine <=> D-Alanyl-D-alanine. ATP + 2 D-Alanine <=> ADP + Orthophosphate + D-Alanyl-D-alanine (R01150, EC 6.3.2.4). Catalysed by D-alanine-D-alanine ligase: ddlA (PSPA7_0897), ddlB (PSPA7_4982).
trans,trans-Farnesyl diphosphate => di-trans,poly-cis-Undecaprenyl diphosphate. trans,trans-Farnesyl diphosphate + 8 Isopentenyl diphosphate <=> di-trans,poly-cis-Undecaprenyl diphosphate + 8 Diphosphate (R06447, EC 2.5.1.31). Catalysed by undecaprenyl diphosphate synthase: uppS (PSPA7_1487).
di-trans,poly-cis-Undecaprenyl diphosphate => di-trans,poly-cis-Undecaprenyl phosphate. di-trans,poly-cis-Undecaprenyl diphosphate + H2O <=> di-trans,poly-cis-Undecaprenyl phosphate + Orthophosphate (R05627, EC 3.6.1.27). Catalysed by undecaprenyl-diphosphatase: PSPA7_3337.

Other genes on the map
mtgA (PSPA7_0477): monofunctional biosynthetic peptidoglycan transglycosylase [K03814; EC 2.4.99.28]
ponA (PSPA7_5782): penicillin-binding protein 1A [K05366; EC 2.4.99.28, 3.4.16.4]
mrcB (PSPA7_5415): penicillin-binding protein 1B [K05365; EC 2.4.99.28, 3.4.16.4]
ftsW (PSPA7_4985): cell division protein FtsW [K03588; EC 2.4.99.28]
mrdB (PSPA7_1107): rod shape-determining protein RodA [K05837; EC 2.4.99.28]
mrdA (PSPA7_1106): penicillin-binding protein 2 [K05515; EC 3.4.16.4]
pbpC (PSPA7_2968): penicillin-binding protein 3A [K03587; EC 3.4.16.4]
ftsI (PSPA7_4990): penicillin-binding protein 3 [K03587; EC 3.4.16.4]
dacC (PSPA7_1110): D-ala-D-ala-carboxypeptidase [K07258; EC 3.4.16.4]
dacB (PSPA7_2091): D-alanyl-D-alanine carboxypeptidase/D-alanyl-D-alanine-endopeptidase [K07259; EC 3.4.16.4, 3.4.21.-]
